Organism: Aliivibrio wodanis. Proteins placed by automatic annotation (unreviewed entries).

Member: thymidylate synthase (EC 2.1.1.45). Genes: thyA (AWOD_I_2225, A0A090IV96)
  dUMP + (6R)-5,10-methylene-5,6,7,8-tetrahydrofolate = 7,8-dihydrofolate + dTMP [RHEA:12104]

Pathway: dTTP biosynthesis (pyrimidine metabolism) in Aliivibrio wodanis.
